Pyrimidine catabolism in Haemophilus haemolyticus HK386
Subsystem of AGORA2 Haemophilus haemolyticus HK386, a genome-scale metabolic model of Haemophilus haemolyticus HK386, version 2.01. It holds 14 reactions and 12 genes.
Reactions are grouped by the subsystem they have in other AGORA2 strains.

1. ATP:2-deoxy-5-hydroxymethylcytidine-5-diphosphate phosphotransferase
   2-Deoxy-5-hydroxymethylcytidine-5-diphosphate + ATP <=> 2-Deoxy-5-hydroxymethylcytidine-5-triphosphate + ADP  (cytoplasm)
   Genes: WP_032826543.1

2. Cytosine Deaminase, EC 3.5.4.1
   cytosine + Water + proton => Ammonium + uracil  (cytoplasm)
   Genes: HMPREF1053_RS03395
   Rhea 20608; KEGG R00974; MetaNetX MNXR96927

3. Pyrimidine-Nucleoside Phosphorylase (Uracil), EC 2.4.2.2, 2.4.2.3
   hydrogenphosphate + Uridine <=> alpha-D-Ribose 1-phosphate + uracil  (cytoplasm)
   Genes: WP_005644288.1 or HMPREF1053_RS07630
   Rhea 24391; KEGG R01876; MetaNetX MNXR103377

4. dCTP aminohydrolase (dUMP-forming)
   dCTP + 2 Water => dUMP + Ammonium + Diphosphate  (cytoplasm)
   Genes: HMPREF1053_RS04510 or WP_005645491.1
   MetaNetX MNXR93919

5. 5-Nucleotidase (dUMP), EC 3.1.3.5, 3.1.3.89
   dUMP + Water => Deoxyuridine + hydrogenphosphate  (cytoplasm)
   Genes: HMPREF1053_RS03840 or HMPREF1053_RS07955
   Rhea 29358; KEGG R02102; MetaNetX MNXR102028

6. DUTP Diphosphatase, EC 3.6.1.-, 3.6.1.23, 3.6.1.9
   dUTP + Water => dUMP + proton + Diphosphate  (cytoplasm)
   Genes: WP_005645940.1 or HMPREF1053_RS03260
   Rhea 10251; KEGG R02100; MetaNetX MNXR97822

7. 5-Methylcytosine aminohydrolase, EC 3.5.4.1
   5-Methylcytosine + Water + proton => Ammonium + Thymine  (cytoplasm)
   Genes: HMPREF1053_RS03395
   MetaNetX MNXR83288

8. 5-Nucleotidase (dCMP), EC 3.1.3.5, 3.1.3.89
   dCMP + Water => Deoxycytidine + hydrogenphosphate  (cytoplasm)
   Genes: HMPREF1053_RS03840
   Rhea 29366; KEGG R01664; MetaNetX MNXR102033

9. Deoxycytidine Deaminase, EC 3.5.4.5
   Deoxycytidine + Water + proton => Deoxyuridine + Ammonium  (cytoplasm)
   Genes: HMPREF1053_RS04510 or WP_005645491.1 or HMPREF1053_RS08460
   Rhea 13436; KEGG R02485; MetaNetX MNXR97207

10. 5-Nucleotidase (CMP), EC 3.1.3.5, 3.1.3.91
   CMP + Water => Cytidine + hydrogenphosphate  (cytoplasm)
   Genes: HMPREF1053_RS03840
   Rhea 29370; KEGG R00511; MetaNetX MNXR102034

11. Cytidine Deaminase, EC 3.5.4.5
   Cytidine + Water + proton => Ammonium + Uridine  (cytoplasm)
   Genes: WP_005645491.1 or HMPREF1053_RS04510 or HMPREF1053_RS08460
   Rhea 16072; KEGG R01878; MetaNetX MNXR97039

12. 5-Nucleotidase (dTMP), EC 3.1.3.35, 3.1.3.5, 3.1.3.89
   dTMP + Water => hydrogenphosphate + Thymidine  (cytoplasm)
   Genes: HMPREF1053_RS03840
   Rhea 11083; KEGG R01569; MetaNetX MNXR102035

13. P1,P4-Bis(5-nucleosyl)-tetraphosphate nucleotidohydrolase, EC 3.6.1.17
   Water + P1,P4-Bis(5-uridyl) tetraphosphate; UppppU <=> 2 proton + UMP + UTP  (cytoplasm)
   Genes: HMPREF1053_RS03225
   MetaNetX MNXR73713

14. 5-Nucleotidase (UMP), EC 3.1.3.5
   Water + UMP => hydrogenphosphate + Uridine  (cytoplasm)
   Genes: HMPREF1053_RS03840
   Rhea 29362; KEGG R00963; MetaNetX MNXR102032

Genes: WP_032826543.1, HMPREF1053_RS03395, WP_005645491.1, HMPREF1053_RS04510, HMPREF1053_RS08460, WP_005645940.1, HMPREF1053_RS03260, HMPREF1053_RS03840, HMPREF1053_RS07955, WP_005644288.1, HMPREF1053_RS07630, HMPREF1053_RS03225